Pyruvate metabolism in Photobacterium phosphoreum
Subsystem of Photobacterium_phosphoreum_S20_bc16_testmultiplegenomes (TheMEMOLab/SalmonMicrobialGenomeAtlas_SMGA), a genome-scale metabolic model of Photobacterium phosphoreum. It holds 12 reactions and 16 genes.
The model file names no subsystems; reactions are grouped by the subsystem or pathway that their identifiers have in BiGG, VMH, KEGG or MetaCyc, so a group may be only a fragment of its pathway.

1. Acetyl phosphate phosphohydrolase (R_rxn00227), EC 3.6.1.7
   H2O + Acetyl phosphate -> H+ + Phosphate + Acetate  (cytosol)
   Genes: Photobacterium_phosphoreum_S20_bc16__testmultiplegenomes.RAST.CDS.4095 or Photobacterium_phosphoreum_S20_bc16__testmultiplegenomes.RAST.CDS.3035

2. phosphate oxaloacetate carboxy lyase adding phosphatephosphoenolpyruvate forming (R_rxn00251), EC 4.1.1.31
   H+ + Phosphate + Oxaloacetate <-> H2O + CO2 + Phosphoenolpyruvate  (cytosol)
   Genes: Photobacterium_phosphoreum_S20_bc16__testmultiplegenomes.RAST.CDS.1992

3. S lactaldehyde NAD plus oxidoreductase (R_rxn01053), EC 1.2.1.-, 1.2.1.21, 1.2.1.22
   H2O + NAD+ + L-Lactaldehyde <-> 2 H+ + NADH + L-Lactate  (cytosol)
   Genes: Photobacterium_phosphoreum_S20_bc16__testmultiplegenomes.RAST.CDS.3898

4. S Lactoylglutathione hydrolase (R_rxn01274), EC 3.1.2.6
   H2O + lgt_S -> H+ + Reduced glutathione + D-Lactate  (cytosol)
   Genes: Photobacterium_phosphoreum_S20_bc16__testmultiplegenomes.RAST.CDS.2400

5. S Lactoylglutathione methylglyoxal lyase isomerizing (R_rxn01834), EC 4.4.1.5
   lgt_S <-> Reduced glutathione + Methylglyoxal  (cytosol)
   Genes: Photobacterium_phosphoreum_S20_bc16__testmultiplegenomes.RAST.CDS.3067 or Photobacterium_phosphoreum_S20_bc16__testmultiplegenomes.RAST.CDS.3149

6. Lactaldehyde NAD plus oxidoreductase (R_rxn01831), EC 1.1.1.21, 1.1.1.78, 1.1.1.79
   NAD+ + D-Lactaldehyde <-> H+ + NADH + Methylglyoxal  (cytosol)
   Genes: Photobacterium_phosphoreum_S20_bc16__testmultiplegenomes.RAST.CDS.1475

7. Lactate NAD plus oxidoreductase (R_rxn00500), EC 1.1.1.28
   NAD+ + D-Lactate <-> H+ + Pyruvate + NADH  (cytosol)
   Genes: Photobacterium_phosphoreum_S20_bc16__testmultiplegenomes.RAST.CDS.2800

8. S Lactate ferricytochrome c 2 oxidoreductase (R_rxn00145), EC 1.1.2.3
   2 H+ + Pyruvate + 2 Ferrocytochrome c-553 -> 2 Ferricytochrome c-553 + L-Lactate  (cytosol)
   Genes: Photobacterium_phosphoreum_S20_bc16__testmultiplegenomes.RAST.CDS.268

9. ATP pyruvate water phosphotransferase (R_rxn00147), EC 2.7.9.2
   ATP + H2O + Pyruvate -> 3 H+ + Phosphate + AMP + Phosphoenolpyruvate  (cytosol)
   Genes: Photobacterium_phosphoreum_S20_bc16__testmultiplegenomes.RAST.CDS.469 or Photobacterium_phosphoreum_S20_bc16__testmultiplegenomes.RAST.CDS.501

10. Acetyl CoA formate C acetyltransferase (R_rxn00157), EC 2.3.1.54
   Pyruvate + CoA -> Acetyl-CoA + Formate  (cytosol)
   Genes: Photobacterium_phosphoreum_S20_bc16__testmultiplegenomes.RAST.CDS.2504

11. acetyl CoA glyoxylate C acetyltransferase thioester hydrolysing carboxymethyl forming (R_rxn00330), EC 2.3.3.9, 4.1.3.2
   H2O + Acetyl-CoA + Glyoxylate -> H+ + CoA + L-Malate  (cytosol)
   Genes: Photobacterium_phosphoreum_S20_bc16__testmultiplegenomes.RAST.CDS.1187

12. S malate NAD plus oxidoreductase decarboxylating (R_rxn00159), EC 1.1.1.38, 1.1.1.39
   NAD+ + L-Malate -> CO2 + Pyruvate + NADH  (cytosol)
   Genes: Photobacterium_phosphoreum_S20_bc16__testmultiplegenomes.RAST.CDS.3786 or Photobacterium_phosphoreum_S20_bc16__testmultiplegenomes.RAST.CDS.398